One CAZy family.
Activities in Family: : α-L-arabinopyranosidase (EC 3.2.1.-); β-1,3-galactosidase (EC 3.2.1.-); β-galacturonidase (EC 3.2.1.-); β-galacturonidase RGII specific (EC 3.2.1.-); Lactase (EC 3.2.1.108); Glycyrrhizin β-glucuronidase (EC 3.2.1.128); β-D-galactofuranosidase (EC 3.2.1.146); Mannosylglycoprotein endo-β-mannosidase (EC 3.2.1.152); Exo-β-1,4-glucosaminidase (EC 3.2.1.165); β-glucosidase (EC 3.2.1.21); β-galactosidase (EC 3.2.1.23); β-mannosidase (EC 3.2.1.25); β-glucuronidase (EC 3.2.1.31); Xylan β-1,4-xylosidase (EC 3.2.1.37); β-N-acetylhexosaminidase (EC 3.2.1.52); α-L-arabinofuranosidase (EC 3.2.1.55);
Activities in Sub Family: No known activity in this subfamily.
Mechanism: Retaining e
Clan: GH-A
3D Structure Status: ( β / α ) 8 barrel
Catalytic Nucleophile/Base: Glu (experimental)
Catalytic Proton Donor: Glu (experimental)

Together, these records describe Glycoside Hydrolase family GH2_12.